superpathway of ergosterol biosynthesis I

Organism: Saccharomyces cerevisiae S288C
Source: YeastCyc 27.5
This pathway was predicted computationally in this organism.

Identifier: ERGOSTEROL-SYN-PWY
Synonyms: superpathway of ergosterol biosynthesis I (fungi)
Pathway class: Ergosterol Biosynthesis
Sub-pathways: lanosterol biosynthesis; mevalonate pathway I (eukaryotes and bacteria); trans, trans-farnesyl diphosphate biosynthesis; ergosterol biosynthesis I; zymosterol biosynthesis; epoxysqualene biosynthesis
Linked pathways: acetyl-CoA -> pyruvate decarboxylation to acetyl CoA
Evidence: computational

Reactions in order:
[trans, trans-farnesyl diphosphate biosynthesis]
1. isopentenyl diphosphate <=> dimethylallyl diphosphate (EC 5.3.3.2; IPPISOM-RXN)
   enzyme: IPP isomerase, encoded by IDI1 (YPL117C); evidence: experimental, PMID 2681212. Note: IPP isomerase catalyzes the seventh reaction in the mevalonate pathway. The reaction is an interconversion of isopentenyl diphosphate (IPP) and dimethylallyl diphosphate (DMAPP) by a stereoselective antarafacial transposition of hydrogen. [PMID 1390779, 2681212, 9885152]
2. dimethylallyl diphosphate + isopentenyl diphosphate => diphosphate + geranyl diphosphate (EC 2.5.1.1; GPPSYN-RXN)
   enzyme: dimethylallyltransferase, encoded by ERG20 (YJL167W); evidence: experimental, PMID 2681213
3. geranyl diphosphate + isopentenyl diphosphate => diphosphate + (2E,6E)-farnesyl diphosphate (EC 2.5.1.10; FPPSYN-RXN)
   enzyme: ω,E,E-farnesyl diphosphate synthase, encoded by ERG20 (YJL167W); evidence: experimental, PMID 2681213
[epoxysqualene biosynthesis]
4. 2 (2E,6E)-farnesyl diphosphate => presqualene diphosphate + diphosphate (EC 2.5.1.103; RXN-12263)
   enzyme: farnesyl-diphosphate:farnesyl-diphosphate farnesyltransferase, encoded by ERG9 (YHR190W); Km (2E,6E)-farnesyl diphosphate 2.5 µM; evidence: experimental, PMID 3805037, 8239656, 3277535
5. presqualene diphosphate + NAD(P)H + H+ => squalene + NAD(P)+ + diphosphate (EC 2.5.1.21; RXN66-281)
   enzyme: presqualene diphosphate:farnesyl-diphosphate farnesyltransferase, encoded by ERG9 (YHR190W); Km NAD(P)H 4 µM; evidence: experimental, PMID 3805037, 8239656
6. squalene + oxygen + a reduced [NADPH-hemoprotein reductase] => (3S)-2,3-epoxy-2,3-dihydrosqualene + H2O + an oxidized [NADPH-hemoprotein reductase] (EC 1.14.14.17; SQUALENE-MONOOXYGENASE-RXN)
   enzyme: squalene,hydrogen-donor:oxygen oxidoreductase (2,3-epoxidizing), encoded by ERG1 (YGR175C); cofactors: FAD, NADPH; inhibited by terbinafine; evidence: experimental, PMID 8358382
[lanosterol biosynthesis]
7. (3S)-2,3-epoxy-2,3-dihydrosqualene => lanosterol (EC 5.4.99.7; LANOSTEROL-SYNTHASE-RXN)
   enzyme: lanosterol synthase, encoded by ERG7 (YHR072W); Km (3S)-2,3-epoxy-2,3-dihydrosqualene 35 µM; evidence: experimental, PMID 1731628
[zymosterol biosynthesis]
8. lanosterol + a reduced [NADPH-hemoprotein reductase] + oxygen => 14-hydroxylanosterol + an oxidized [NADPH-hemoprotein reductase] + H2O (EC 1.14.13.70; RXN66-303)
   no enzyme is linked to this step in the database
9. 14-hydroxylanosterol + a reduced [NADPH-hemoprotein reductase] + oxygen => 14-oxolanosterol + an oxidized [NADPH-hemoprotein reductase] + 2 H2O (EC 1.14.13.70; RXN66-304)
   no enzyme is linked to this step in the database
10. 14-oxolanosterol + a reduced [NADPH-hemoprotein reductase] + oxygen => 4,4-dimethyl-cholesta-8,14,24-trienol + an oxidized [NADPH-hemoprotein reductase] + H2O + formate + H+ (EC 1.14.13.70; RXN66-305)
   no enzyme is linked to this step in the database
11. 4,4-dimethyl-cholesta-8,14,24-trienol + NADPH + H+ => 4,4-dimethylzymosterol + NADP+ (EC 1.3.1.70; RXN66-306)
   enzyme: C-14 sterol reductase, encoded by ERG24 (YNL280C); inhibited by fenpropimorph; evidence: experimental, PMID 1418625
12. 4,4-dimethylzymosterol + 2 ferrocytochrome b5 + oxygen + 2 H+ => 4α-hydroxymethyl-4β-methyl-5α-cholesta-8,24-dien-3β-ol + 2 ferricytochrome b5 + H2O (EC 1.14.13.72; RXN66-310)
   enzyme: 4,4-dimethylzymosterol,NAD(P)H:oxygen oxidoreductase (hydroxylating), encoded by ERG25 (YGR060W); evidence: experimental, PMID 8552601
13. 4α-hydroxymethyl-4β-methyl-5α-cholesta-8,24-dien-3β-ol + 2 ferrocytochrome b5 + oxygen + 2 H+ => 4α-formyl-4β-methyl-5α-cholesta-8,24-dien-3β-ol + 2 ferricytochrome b5 + 2 H2O (EC 1.14.13.72; RXN66-311)
   enzyme: 4α-hydroxymethyl-4β-methyl-5α-cholesta-8,24-dien-3β-ol,NAD(P)H:oxygen oxidoreductase (hydroxylating), encoded by ERG25 (YGR060W); evidence: experimental, PMID 8552601
14. 4α-formyl-4β-methyl-5α-cholesta-8,24-dien-3β-ol + 2 ferrocytochrome b5 + oxygen + H+ => 4α-carboxy-4β-methyl-5α-cholesta-8,24-dien-3β-ol + 2 ferricytochrome b5 + H2O (EC 1.14.13.72; RXN66-312)
   enzyme: 4α-formyl-4β-methyl-5α-cholesta-8,24-dien-3β-ol,NAD(P)H:oxygen oxidoreductase (hydroxylating), encoded by ERG25 (YGR060W); evidence: experimental, PMID 8552601
15. 4α-carboxy-4β-methyl-5α-cholesta-8,24-dien-3β-ol + NAD(P)+ => 3-dehydro-4-methylzymosterol + NAD(P)H + CO2 (EC 1.1.1.170; RXN66-313)
   enzyme: 4α-carboxy-4β-methyl-5α-cholesta-8,24-dien-3β-ol:NAD(P)+ 3-oxidoreductase (decarboxylating), encoded by ERG26 (YGL001C); evidence: experimental, PMID 9811880
16. H+ + 3-dehydro-4-methylzymosterol + NADPH => 4α-methyl-zymosterol + NADP+ (EC 1.1.1.270; RXN66-314)
   enzyme: 3-keto-4-methylzymosterol reductase, encoded by ERG27 (YLR100W); evidence: experimental, PMID 10535978
17. 4α-methyl-zymosterol + 2 ferrocytochrome b5 + oxygen + 2 H+ => 4α-hydroxymethyl-5α-cholesta-8,24-dien-3β-ol + 2 ferricytochrome b5 + H2O (EC 1.14.13.72; RXN66-315)
   enzyme: 4-α-methylzymosterol,NAD(P)H:oxygen oxidoreductase (hydroxylating), encoded by ERG25 (YGR060W); evidence: experimental, PMID 8552601
18. 4α-hydroxymethyl-5α-cholesta-8,24-dien-3β-ol + 2 ferrocytochrome b5 + oxygen + 2 H+ => 4α-formyl-5α-cholesta-8,24-dien-3β-ol + 2 ferricytochrome b5 + 2 H2O (EC 1.14.13.72; RXN66-316)
   enzyme: 4α-hydroxymethyl-5α-cholesta-8,24-dien-3β-ol,NAD(P)H:oxygen oxidoreductase (hydroxylating), encoded by ERG25 (YGR060W); evidence: experimental, PMID 8552601
19. 4α-formyl-5α-cholesta-8,24-dien-3β-ol + 2 ferrocytochrome b5 + oxygen + H+ => 4α-carboxy-5α-cholesta-8,24-dien-3β-ol + 2 ferricytochrome b5 + H2O (EC 1.14.13.72; RXN66-317)
   enzyme: 4α-formyl-5α-cholesta-8,24-dien-3β-ol,NAD(P)H:oxygen oxidoreductase (hydroxylating), encoded by ERG25 (YGR060W); evidence: experimental, PMID 8552601
20. 4α-carboxy-5α-cholesta-8,24-dien-3β-ol + NAD(P)+ => zymosterone + NAD(P)H + CO2 (EC 1.1.1.170; RXN66-318)
   enzyme: 4α-carboxy-5α-cholesta-8,24-dien-3β-ol:NAD(P)+ 3-oxidoreductase (decarboxylating), encoded by ERG26 (YGL001C); evidence: experimental, PMID 9811880
21. H+ + zymosterone + NADPH => zymosterol + NADP+ (EC 1.1.1.270; RXN66-319)
   enzyme: 5α-cholesta-8,24-dien-3-one reductase, encoded by ERG27 (YLR100W); evidence: experimental, PMID 10535978
[ergosterol biosynthesis I]
22. S-adenosyl-L-methionine + zymosterol => H+ + S-adenosyl-L-homocysteine + fecosterol (EC 2.1.1.41; RXN3O-178)
   enzyme: SAM:C-24 sterol methyltransferase, encoded by ERG6 (YML008C); Km zymosterol 62 µM; evidence: experimental, PMID 5354959, 9606964
23. fecosterol <=> episterol (EC 5.3.3.5; RXN3O-203)
   enzyme: C-8 sterol isomerase, encoded by ERG2 (YMR202W); evidence: experimental, PMID 1779709
24. episterol + oxygen + 2 ferrocytochrome b5 + 2 H+ => ergosta-5,7,24(28)-trien-3β-ol + 2 H2O + 2 ferricytochrome b5 (EC 1.14.19.20; RXN3O-218)
   enzyme: C-5 sterol desaturase, encoded by ERG3 (YLR056W); evidence: experimental, PMID 1864507
25. ergosta-5,7,24(28)-trien-3β-ol + oxygen + a reduced [NADPH-hemoprotein reductase] => ergosta-5,7,22,24(28)-tetraen-3-β-ol + 2 H2O + an oxidized [NADPH-hemoprotein reductase] (EC 1.14.19.41; RXN3O-227)
   enzyme: C-22 sterol desaturase, encoded by ERG5 (YMR015C); inhibited by carbon monoxide; evidence: experimental, PMID 8635732, 8543054
26. ergosta-5,7,22,24(28)-tetraen-3-β-ol + NADPH + H+ => ergosterol + NADP+ (EC 1.3.1.71; 1.3.1.71-RXN)
   enzyme: C-24 sterol reductase, encoded by ERG4 (YGL012W); evidence: experimental, PMID 12882006, 10722850
[mevalonate pathway I (eukaryotes and bacteria)]
27. 2 acetyl-CoA <=> acetoacetyl-CoA + coenzyme A (EC 2.3.1.16, 2.3.1.9; ACETYL-COA-ACETYLTRANSFER-RXN)
   enzyme: acetyl-CoA C-acyltransferase, encoded by POT1 (YIL160C)
   enzyme: acetyl-CoA acetyltransferase, encoded by ERG10 (YPL028W); evidence: experimental. Note: Cytoplasmic acetyl-CoA acetyltransferase catalyzes the first reaction in the mevalonate pathway. [PMID 7989303, 9885152]
28. acetoacetyl-CoA + H2O + acetyl-CoA => H+ + coenzyme A + (S)-3-hydroxy-3-methylglutaryl-CoA (EC 2.3.3.10; HYDROXYMETHYLGLUTARYL-COA-SYNTHASE-RXN)
   enzyme: hydroxymethylglutaryl-CoA synthase, encoded by ERG13 (YML126C); inhibited by coenzyme A, N-ethylmaleimide, arsenite, acetoacetyl-CoA (competitive), p-chloromercuribenzoate, Cd2+, 2-bromoacetyl CoA, phenylarsenious oxide, (S)-3-hydroxy-3-methylglutaryl-CoA (competitive); evidence: experimental. Note: Hydroxymethylglutaryl-CoA synthase catalyzes the second reaction in the mevalonate pathway. [PMID 4561618, 4561617, 5933877, 5933879, 9784867, 9885152]
29. 2 H+ + 2 NADPH + (S)-3-hydroxy-3-methylglutaryl-CoA <=> 2 NADP+ + coenzyme A + (R)-mevalonate (EC 1.1.1.34; 1.1.1.34-RXN)
   enzyme: 3-hydroxy-3methylglutary-CoA reductase, encoded by HMG2 (YLR450W); inhibited by ergosterol; evidence: experimental
   enzyme: 3-hydroxy-3-methylglutaryl-CoA reductase, encoded by HMG1 (YML075C); inhibited by ergosterol; evidence: experimental
30. (R)-mevalonate + ATP <=> H+ + (R)-mevalonate 5-phosphate + ADP (EC 2.7.1.36; MEVALONATE-KINASE-RXN)
   enzyme: mevalonate kinase, encoded by ERG12 (YMR208W); evidence: experimental. Note: Mevalonate kinase catalyzes the fourth reaction in the mevalonate pathway. This is the first reaction in the ATP-requiring part of the pathway leading to isoprenoid formation. [PMID 2161381, 9885152]
31. (R)-mevalonate 5-phosphate + ATP <=> (R)-mevalonate diphosphate + ADP (EC 2.7.4.2; PHOSPHOMEVALONATE-KINASE-RXN)
   enzyme: phosphomevalonate kinase, encoded by ERG8 (YMR220W); evidence: experimental, PMID 1846667
32. (R)-mevalonate diphosphate + ATP => phosphate + CO2 + isopentenyl diphosphate + ADP (EC 4.1.1.33; DIPHOSPHOMEVALONTE-DECARBOXYLASE-RXN)
   enzyme: mevalonate pyrophosphate decarboxylase, encoded by MVD1 (YNR043W)
   enzyme: mevalonate diphosphate decarboxylase, encoded by MVD1 (YNR043W); Km ATP 61 µM, (R)-mevalonate diphosphate 123 µM; kcat (R)-mevalonate diphosphate 4.9 /s; evidence: experimental, PMID 9244250, 15169949

Genes (23): IDI1, ERG20, ERG9, ERG1, ERG7, ERG24, ERG25, ERG26, ERG27, ERG6, ERG2, ERG3, ERG5, ERG4, POT1, ERG10, ERG13, HMG2, HMG1, ERG12, ERG8, MVD1, ERG11
